# RNA biosynthesis > DNA-binding transcriptional regulation > basic DNA-binding domain > basic helix-loop-helix (bHLH) domain > bHLH class-IIIc transcription factor

Organism: Solanum tuberosum
Source: MapMan bin assignment (Mercator4 v7, UniTato)

Genes assigned to this bin (2):
- Soltu.DM.05G010910
- Soltu.DM.07G006830

Identifier: 14.5.1.2.6
Parent bin: RNA biosynthesis > DNA-binding transcriptional regulation > basic DNA-binding domain > basic helix-loop-helix (bHLH) domain
